Glycine, serine and threonine metabolism - Methanolobus mangrovi
KEGG pathway mmav00260
Organism: Methanolobus mangrovi (Prokaryotes > Archaea > Methanobacteriota > Methanolobus)
Derived from the reference map by orthology, which does not show that the pathway is active here.
Class: Metabolism > Amino acid metabolism

Serine is derived from 3-phospho-D-glycerate, an intermediate of glycolysis, and glycine is derived from serine. Threonine is an essential amino acid, which animals cannot synthesize. In bacteria and plants, threonine is derived from aspartate.

Threonine biosynthesis, aspartate => homoserine => threonine (module M00018, partly present)
1. L-Aspartate => 4-Phospho-L-aspartate. ATP + L-Aspartate <=> ADP + 4-Phospho-L-aspartate (R00480, EC 2.7.2.4). Catalysed by aspartate kinase: RE476_11905.
2. 4-Phospho-L-aspartate => L-Aspartate 4-semialdehyde. L-Aspartate 4-semialdehyde + Orthophosphate + NADP+ <=> 4-Phospho-L-aspartate + NADPH + H+ (R02291, EC 1.2.1.11). Catalysed by aspartate-semialdehyde dehydrogenase: asd (RE476_10955).
3. L-Aspartate 4-semialdehyde <=> L-Homoserine. L-Homoserine + NAD+ <=> L-Aspartate 4-semialdehyde + NADH + H+ (R01773, EC 1.1.1.3). Catalysed by homoserine dehydrogenase: RE476_05580. Alternatively: L-Homoserine + NADP+ <=> L-Aspartate 4-semialdehyde + NADPH + H+ (R01775, EC 1.1.1.3). Catalysed by homoserine dehydrogenase: RE476_05580.
4. L-Homoserine => O-Phospho-L-homoserine. Reaction R01771. No gene is listed for this step.
5. O-Phospho-L-homoserine => L-Threonine. O-Phospho-L-homoserine + H2O <=> L-Threonine + Orthophosphate (R01466, EC 4.2.3.1). Catalysed by threonine synthase: thrC (RE476_07100).

Serine biosynthesis, glycerate-3P => serine (module M00020, partly present)
1. 3-Phospho-D-glycerate <=> 3-Phosphonooxypyruvate. 3-Phospho-D-glycerate + NAD+ <=> 3-Phosphonooxypyruvate + NADH + H+ (R01513, EC 1.1.1.95). Catalysed by D-3-phosphoglycerate dehydrogenase / 2-oxoglutarate reductase: serA (RE476_06005).
2. 3-Phosphonooxypyruvate <=> O-Phospho-L-serine. Reaction R04173. No gene is listed for this step.
3. O-Phospho-L-serine => L-Serine. O-Phospho-L-serine + H2O <=> L-Serine + Orthophosphate (R00582, EC 3.1.3.3). Catalysed by phosphoserine phosphatase: serB (RE476_08805).

Further reactions
Glycine <=> L-Serine. 5,10-Methylenetetrahydrofolate + Glycine + H2O <=> Tetrahydrofolate + L-Serine (R00945, EC 2.1.2.1). Catalysed by glycine hydroxymethyltransferase: glyA (RE476_10555).
L-2,4-Diaminobutanoate => 1,3-Diaminopropane. L-2,4-Diaminobutanoate <=> 1,3-Diaminopropane + CO2 (R07650, EC 4.1.1.86). Catalysed by L-2,4-diaminobutyrate decarboxylase: RE476_11410.
L-Serine => L-Tryptophan. L-Serine + Indoleglycerol phosphate <=> L-Tryptophan + D-Glyceraldehyde 3-phosphate + H2O (R02722, EC 4.2.1.20). Catalysed by tryptophan synthase alpha chain: trpA (RE476_04940); tryptophan synthase beta chain: trpB (RE476_04935); tryptophan synthase beta chain: RE476_00980.
D-Glycerate => 2-Phospho-D-glycerate. D-Glycerate + ATP <=> 2-Phospho-D-glycerate + ADP (R08572, EC 2.7.1.165). Catalysed by glycerate 2-kinase: RE476_06965.
2-Phospho-D-glycerate <=> 3-Phospho-D-glycerate (R01518, EC 5.4.2.11, 5.4.2.12). Catalysed by 2,3-bisphosphoglycerate-dependent phosphoglycerate mutase: RE476_03245; 2,3-bisphosphoglycerate-independent phosphoglycerate mutase: gpmI (RE476_09365); 2,3-bisphosphoglycerate-independent phosphoglycerate mutase: RE476_11895.

Compounds on the reference map, across all species
CO2; Ammonia; Pyruvate; Glycine; Glyoxylate; L-Aspartate; L-Serine; L-Tryptophan; L-Cysteine; Tetrahydrofolate; 2-Oxobutanoate; Choline; 5,10-Methylenetetrahydrofolate; Hydroxypyruvate; L-Threonine; 3-Phospho-D-glycerate; Sarcosine; D-Glycerate; L-Homoserine; Creatine; 5-Aminolevulinate; L-Aspartate 4-semialdehyde; Methylglyoxal; Betaine aldehyde; Guanidinoacetate; 2-Phospho-D-glycerate; Betaine; D-Serine; 1,3-Diaminopropane; O-Phospho-L-serine; N,N-Dimethylglycine; O-Phospho-L-homoserine; [Protein]-S8-aminomethyldihydrolipoyllysine; Aminoacetone; Lipoylprotein; L-Cystathionine; Phosphatidylserine; Dihydrolipoylprotein; 4-Phospho-L-aspartate; (R)-1-Aminopropan-2-ol; 3-Phosphonooxypyruvate; L-2,4-Diaminobutanoate; L-2-Amino-3-oxobutanoic acid; L-Allothreonine; Ectoine; N(gamma)-Acetyldiaminobutyrate; 5-Hydroxyectoine; N(alpha)-Acetyl-L-2,4-diaminobutyrate

Related pathways
Glycolysis / Gluconeogenesis; Citrate cycle (TCA cycle); Purine metabolism; Alanine, aspartate and glutamate metabolism; Cysteine and methionine metabolism; Valine, leucine and isoleucine biosynthesis; Lysine biosynthesis; Arginine and proline metabolism; D-Amino acid metabolism; Glycerophospholipid metabolism; Pyruvate metabolism; Glyoxylate and dicarboxylate metabolism; Propanoate metabolism; Methane metabolism; Porphyrin metabolism; Sulfur metabolism
